Nitrogen metabolism in Kineococcus radiotolerans SRS30216 ATCC BAA 149
Subsystem of EMBL GEMs Kineococcus radiotolerans SRS30216 ATCC BAA 149, a genome-scale metabolic model of Kineococcus radiotolerans SRS30216 ATCC BAA 149. It holds 7 reactions and 7 genes.
The model file names no subsystems; reactions are grouped by the subsystem or pathway that their identifiers have in BiGG, VMH, KEGG or MetaCyc, so a group may be only a fragment of its pathway.

1. Agmatine deaminase (AGMDA), EC 3.5.3.12
   Agmatine + H2O → H+ + Ammonium + N-Carbamoylputrescine  (cytosol)

2. N-carbamoylputrescine amidohydrolase (CBPAH)
   2 H+ + 2 H2O + N-Carbamoylputrescine → Bicarbonate + Ammonium + Putrescine  (cytosol)
   Genes: WP_012085975.1

3. Allantoinase (ALLTN), EC 3.5.2.5
   Allantoin + H2O → Allantoate + H+  (cytosol)
   Genes: WP_011981299.1 or WP_012086852.1

4. GLYCL 2 (GLYCL_2), EC 2.1.2.10
   CO2 + 5,10-Methylenetetrahydrofolate + NADH + Ammonium → Glycine + NAD+ + 5,6,7,8-Tetrahydrofolate  (cytosol)
   Genes: WP_012086203.1

5. Carboxylic acid dissociation (H2CO3D)
   CO2 + H2O ⇌ Carbonic acid  (cytosol)
   Genes: WP_012087595.1

6. Ferredoxin-nitrate reductase (NAR_syn), EC 1.7.7.2
   2 H+ + Nitrate + 2 Reduced ferredoxin → H2O + Nitrite + 2 Oxidized ferredoxin  (cytosol)
   Genes: WP_012084323.1

7. Ureidoglycolate hydrolase (UGLYCH), EC 3.5.3.19
   2 H+ + H2O + (-)-Ureidoglycolate → CO2 + Glyoxylate + 2 Ammonium  (cytosol)
   Genes: WP_049821019.1

Genes: WP_011981299.1, WP_012086852.1, WP_012085975.1, WP_012086203.1, WP_012087595.1, WP_012084323.1, WP_049821019.1